Glycine and Serine Metabolism in Cohnella thermotolerans DSM 17683
Subsystem of EMBL GEMs Cohnella thermotolerans DSM 17683, a genome-scale metabolic model of Cohnella thermotolerans DSM 17683. It holds 9 reactions and 10 genes.
The model file names no subsystems; reactions are grouped by the subsystem or pathway that their identifiers have in BiGG, VMH, KEGG or MetaCyc, so a group may be only a fragment of its pathway.

- L-Alanine + Glyoxylate <=> Glycine + Pyruvate in the cytosol. Alanine glyoxylate aminotransferase  irreversible (EC 2.6.1.44), encoded by WP_027092394.1.
- L-Serine + 5,6,7,8-Tetrahydrofolate <=> Glycine + H2O + 5,10-Methylenetetrahydrofolate in the cytosol. Glycine hydroxymethyltransferase, reversible (EC 2.1.2.1), encoded by WP_027094327.1.
- NADP+ + D-Serine <=> 2-Aminomalonate semialdehyde + H+ + NADPH in the cytosol. D-serine dehydrogenase, encoded by WP_027091908.1.
- NADP+ + L-Serine <=> 2-Aminomalonate semialdehyde + H+ + NADPH in the cytosol. L-serine dehydrogenase (EC 1.1.1.276), encoded by WP_027091908.1.
- ATP + (R)-Glycerate => D-Glycerate 2-phosphate + ADP + H+ in the cytosol. Glycerate kinase (EC 2.7.1.31), encoded by WP_027091412.1.
- 3-Phospho-D-glycerate + NAD+ => 3-Phosphohydroxypyruvate + H+ + NADH in the cytosol. Phosphoglycerate dehydrogenase (EC 1.1.1.95), encoded by WP_027093686.1 or WP_051318271.1 or WP_051318273.1.
- 3-Phosphohydroxypyruvate + L-Glutamate => 2-Oxoglutarate + O-Phospho-L-serine in the cytosol. Phosphoserine transaminase (EC 2.6.1.52), encoded by WP_027092758.1.
- H2O + O2 + Sarcosine => Formaldehyde + Glycine + Hydrogen peroxide in the cytosol. Sarcosine oxidase (EC 1.5.3.1), encoded by WP_051317994.1.
- NAD+ + L-Threonine => L-2-Amino-3-oxobutanoate + H+ + NADH in the cytosol. L-threonine dehydrogenase (EC 1.1.1.103), encoded by WP_027091662.1.